Inositol phosphate metabolism - Corynebacterium pseudotuberculosis Ft_2193/67
KEGG pathway cpsf00562
Organism: Corynebacterium pseudotuberculosis Ft_2193/67 (Prokaryotes > Bacteria > Actinomycetota > Corynebacterium)
The steps and any description are KEGG's general ones. This genome's genes are matched to them by orthology.
Class: Metabolism > Carbohydrate metabolism

Reactions
  1D-myo-Inositol 3-phosphate => myo-Inositol. 1D-myo-Inositol 3-phosphate + H2O <=> myo-Inositol + Orthophosphate (R01187, EC 3.1.3.25). Catalysed by myo-inositol-1(or 4)-monophosphatase: CPTC_01773, CPTC_01934.
  Inositol 1-phosphate => myo-Inositol. Inositol 1-phosphate + H2O <=> myo-Inositol + Orthophosphate (R01185, EC 3.1.3.25). Catalysed by myo-inositol-1(or 4)-monophosphatase: CPTC_01773, CPTC_01934.
  Glycerone phosphate => D-Glyceraldehyde 3-phosphate. D-Glyceraldehyde 3-phosphate <=> Glycerone phosphate (R01015, EC 5.3.1.1). Catalysed by triosephosphate isomerase (TIM): CPTC_01669.
  myo-Inositol 4-phosphate => myo-Inositol. myo-Inositol 4-phosphate + H2O <=> myo-Inositol + Orthophosphate (R01186, EC 3.1.3.25). Catalysed by myo-inositol-1(or 4)-monophosphatase: CPTC_01773, CPTC_01934.
  D-Glucose 6-phosphate <=> 1D-myo-Inositol 3-phosphate (R07324, EC 5.5.1.4). Catalysed by myo-inositol-1-phosphate synthase: CPTC_00602.
